Organism: Halomarina oriensis. Proteins placed by automatic annotation (unreviewed entries).

Sub-pathway: L-threonine from L-aspartate
Step 1 of 5: aspartate kinase (EC 2.7.2.4). Genes: GQS65_10175 (A0A6B0GJ94)
  L-aspartate + ATP = 4-phospho-L-aspartate + ADP [RHEA:23776]
Step 4 of 5: homoserine kinase (EC 2.7.1.39). Genes: thrB (GQS65_15955, A0A6B0GPM2)
  L-homoserine + ATP = O-phospho-L-homoserine + ADP + H(+) [RHEA:13985]

Not placed at a step:
Other members. Genes: GQS65_07455 (A0A6B0GKJ6), GQS65_13980 (A0A6B0GNQ0)

Pathway: L-threonine biosynthesis (amino-acid biosynthesis) in Halomarina oriensis.
